A KEGG organism pathway
Organism: Pseudomonas glycinae (Prokaryotes > Bacteria > other Gammaproteobacteria > Pseudomonas)
The steps and any description are KEGG's general ones. This genome's genes are matched to them by orthology.

## Reaction sequence 1
1) Pyruvate => (S)-2-Acetolactate. (S)-2-Acetolactate + CO2 <=> 2 Pyruvate (R00226, EC 2.2.1.6). Catalysed by acetolactate synthase I/II/III large subunit: AWU82_16045, AWU82_26370; acetolactate synthase I/III small subunit: AWU82_16040.
2) (S)-2-Acetolactate <=> 3-Hydroxy-3-methyl-2-oxobutanoic acid (R05071, EC 1.1.1.86). Catalysed by ketol-acid reductoisomerase: AWU82_16035.
3) 3-Hydroxy-3-methyl-2-oxobutanoic acid <=> (R)-2,3-Dihydroxy-3-methylbutanoate. (R)-2,3-Dihydroxy-3-methylbutanoate + NADP+ <=> 3-Hydroxy-3-methyl-2-oxobutanoic acid + NADPH + H+ (R04440, EC 1.1.1.86). Catalysed by ketol-acid reductoisomerase: AWU82_16035.
  Alternative to steps 2-3: (S)-2-Acetolactate => (R)-2,3-Dihydroxy-3-methylbutanoate. (R)-2,3-Dihydroxy-3-methylbutanoate + NADP+ <=> (S)-2-Acetolactate + NADPH + H+ (R04439, EC 1.1.1.86). Catalysed by ketol-acid reductoisomerase: AWU82_16035.
4) (R)-2,3-Dihydroxy-3-methylbutanoate => 3-Methyl-2-oxobutanoic acid. (R)-2,3-Dihydroxy-3-methylbutanoate <=> 3-Methyl-2-oxobutanoic acid + H2O (R04441, EC 4.2.1.9). Catalysed by dihydroxy-acid dehydratase: AWU82_08060.
5) 3-Methyl-2-oxobutanoic acid => L-Valine. L-Valine + 2-Oxoglutarate <=> 3-Methyl-2-oxobutanoic acid + L-Glutamate (R01214, EC 2.6.1.42). Catalysed by branched-chain amino acid aminotransferase: AWU82_09970.
6) New starting compound: 2-Oxobutanoate => (S)-2-Aceto-2-hydroxybutanoate. Pyruvate + 2-Oxobutanoate <=> (S)-2-Aceto-2-hydroxybutanoate + CO2 (R08648, EC 2.2.1.6). Catalysed by acetolactate synthase I/II/III large subunit: AWU82_16045, AWU82_26370; acetolactate synthase I/III small subunit: AWU82_16040.
7) (S)-2-Aceto-2-hydroxybutanoate <=> (R)-3-Hydroxy-3-methyl-2-oxopentanoate (R05069, EC 1.1.1.86). Catalysed by ketol-acid reductoisomerase: AWU82_16035.
8) (R)-3-Hydroxy-3-methyl-2-oxopentanoate <=> (R)-2,3-Dihydroxy-3-methylpentanoate. (R)-2,3-Dihydroxy-3-methylpentanoate + NADP+ <=> (R)-3-Hydroxy-3-methyl-2-oxopentanoate + NADPH + H+ (R05068, EC 1.1.1.86). Catalysed by ketol-acid reductoisomerase: AWU82_16035.
9) (R)-2,3-Dihydroxy-3-methylpentanoate => (S)-3-Methyl-2-oxopentanoic acid. (R)-2,3-Dihydroxy-3-methylpentanoate <=> (S)-3-Methyl-2-oxopentanoic acid + H2O (R05070, EC 4.2.1.9). Catalysed by dihydroxy-acid dehydratase: AWU82_08060.
10) (S)-3-Methyl-2-oxopentanoic acid => L-Isoleucine. L-Isoleucine + 2-Oxoglutarate <=> (S)-3-Methyl-2-oxopentanoic acid + L-Glutamate (R02199, EC 2.6.1.42). Catalysed by branched-chain amino acid aminotransferase: AWU82_09970.

## Reaction sequence 2
1) 3-Methyl-2-oxobutanoic acid + Acetyl-CoA => alpha-Isopropylmalate. alpha-Isopropylmalate + CoA <=> Acetyl-CoA + 3-Methyl-2-oxobutanoic acid + H2O (R01213, EC 2.3.3.13). Catalysed by 2-isopropylmalate synthase: leuA (AWU82_27060).
2) alpha-Isopropylmalate <=> (2R,3S)-3-Isopropylmalate. alpha-Isopropylmalate <=> 2-Isopropylmaleate + H2O (R03968, EC 4.2.1.33). Catalysed by 3-isopropylmalate/(R)-2-methylmalate dehydratase large subunit: leuC (AWU82_02435), leuC (AWU82_15310); 3-isopropylmalate/(R)-2-methylmalate dehydratase small subunit: leuD (AWU82_02440), leuD (AWU82_15315). Then: (2R,3S)-3-Isopropylmalate <=> 2-Isopropylmaleate + H2O (R04001, EC 4.2.1.33). Catalysed by 3-isopropylmalate/(R)-2-methylmalate dehydratase large subunit: leuC; 3-isopropylmalate/(R)-2-methylmalate dehydratase small subunit: leuD.
3) (2R,3S)-3-Isopropylmalate => 4-Methyl-2-oxopentanoate. (2R,3S)-3-Isopropylmalate + NAD+ <=> (2S)-2-Isopropyl-3-oxosuccinate + NADH + H+ (R04426, EC 1.1.1.85). Catalysed by 3-isopropylmalate dehydrogenase: leuB (AWU82_02450). Then: 4-Methyl-2-oxopentanoate + CO2 <=> (2S)-2-Isopropyl-3-oxosuccinate (R01652). Non-enzymatic.

## Reaction sequence 3 (genes listed for only part of it)
1) Pyruvate => (R)-2-Methylmalate. Reaction R07399. No gene is listed for this step.
2) (R)-2-Methylmalate => 2-Methylmaleate. (R)-2-Methylmalate <=> 2-Methylmaleate + H2O (R03896, EC 4.2.1.35). Catalysed by 3-isopropylmalate/(R)-2-methylmalate dehydratase large subunit: leuC; 3-isopropylmalate/(R)-2-methylmalate dehydratase small subunit: leuD.
3) 2-Methylmaleate => D-erythro-3-Methylmalate. 2-Methylmaleate + H2O <=> D-erythro-3-Methylmalate (R03898, EC 4.2.1.35). Catalysed by 3-isopropylmalate/(R)-2-methylmalate dehydratase large subunit: leuC; 3-isopropylmalate/(R)-2-methylmalate dehydratase small subunit: leuD.
4) D-erythro-3-Methylmalate => 2-Oxobutanoate. 2-Oxobutanoate + CO2 + NADH + H+ <=> D-erythro-3-Methylmalate + NAD+ (R00994, EC 1.1.1.85). Catalysed by 3-isopropylmalate dehydrogenase: leuB.

## Further reactions
  L-Threonine => 2-Oxobutanoate. L-Threonine <=> 2-Oxobutanoate + Ammonia (R00996, EC 4.3.1.19). Catalysed by threonine dehydratase: ilvA (AWU82_07945), AWU82_17705.
  3-Methyl-2-oxobutanoic acid <=> L-Valine. L-Valine + Pyruvate <=> 3-Methyl-2-oxobutanoic acid + L-Alanine (R01215, EC 2.6.1.66). Catalysed by alanine-synthesizing transaminase: AWU82_23940.
  3-Methyl-2-oxobutanoic acid => L-Valine. L-Valine + H2O + NAD+ <=> 3-Methyl-2-oxobutanoic acid + Ammonia + NADH + H+ (R01434, EC 1.4.1.9). Catalysed by leucine dehydrogenase: AWU82_19290.
  (S)-3-Methyl-2-oxopentanoic acid => L-Isoleucine. L-Isoleucine + NAD+ + H2O <=> (S)-3-Methyl-2-oxopentanoic acid + Ammonia + NADH + H+ (R02196, EC 1.4.1.9). Catalysed by leucine dehydrogenase: AWU82_19290.
  L-Leucine <=> 4-Methyl-2-oxopentanoate. L-Leucine + H2O + NAD+ <=> 4-Methyl-2-oxopentanoate + Ammonia + NADH + H+ (R01088, EC 1.4.1.9). Catalysed by leucine dehydrogenase: AWU82_19290.
  L-Leucine <=> 4-Methyl-2-oxopentanoate. L-Leucine + 2-Oxoglutarate <=> 4-Methyl-2-oxopentanoate + L-Glutamate (R01090, EC 2.6.1.42). Catalysed by branched-chain amino acid aminotransferase: AWU82_09970.

The pathway described above: Valine, leucine and isoleucine biosynthesis - Pseudomonas glycinae
KEGG pathway pgy00290
Class: Metabolism > Amino acid metabolism

## Modules complete in this genome
  Valine/isoleucine biosynthesis, pyruvate => valine / 2-oxobutanoate => isoleucine (M00019)
  Isoleucine biosynthesis, threonine => 2-oxobutanoate => isoleucine (M00570)
  Leucine biosynthesis, 2-oxoisovalerate => 2-oxoisocaproate (M00432)
